L-proline degradation into L-glutamate in Aspergillus fumigatus A1163

Class: Amino-acid degradation. Proteins placed by automatic annotation (unreviewed entries).

Sub-pathway: L-glutamate from L-proline
Step 2 of 2: L-glutamate gamma-semialdehyde dehydrogenase (EC 1.2.1.88). Genes: AFUB_074710 (B0Y7R3)
  L-glutamate 5-semialdehyde + NAD(+) + H2O = L-glutamate + NADH + 2 H(+) [RHEA:30235]
